L-valine biosynthesis in Anaplasma marginale str. Florida

Class: Amino-acid biosynthesis. Proteins placed by automatic annotation (unreviewed entries).

Sub-pathway: L-valine from pyruvate
Step 2 of 4: ketol-acid reductoisomerase (NADP(+)) (EC 1.1.1.86); ketol-acid reductoisomerase [NAD(P)(+)] (EC 1.1.1.383). Genes: ilvC (AMF_990, B9KHA4)
  (2R)-2,3-dihydroxy-3-methylbutanoate + NADP(+) = (2S)-2-acetolactate + NADPH + H(+) [RHEA:22068]
